A KEGG organism pathway
Organism: Paenibacillus odorifer (Prokaryotes > Bacteria > Bacilli > Paenibacillus)
Derived from the reference map by orthology, which does not show that the pathway is active here.

## Reactions
- 4-Hydroxy-2-oxopentanoate => Pyruvate + Acetaldehyde. Acetaldehyde + Pyruvate <=> 4-Hydroxy-2-oxopentanoate (R00750, EC 4.1.3.39). Catalysed by 4-hydroxy 2-oxovalerate aldolase: PODO_06460.
- 4-Methylcatechol => 2-Hydroxy-5-methyl-cis,cis-muconic semialdehyde. 4-Methylcatechol + Oxygen <=> 2-Hydroxy-5-methyl-cis,cis-muconic semialdehyde (R05295, EC 1.13.11.2). Catalysed by catechol 2,3-dioxygenase: PODO_11720.
- 2,3-Dihydroxytoluene => 2-Hydroxy-6-keto-2,4-heptadienoate. 2,3-Dihydroxytoluene + Oxygen <=> 2-Hydroxy-6-keto-2,4-heptadienoate (R04089, EC 1.13.11.2). Catalysed by catechol 2,3-dioxygenase: PODO_11720.

Name of this pathway: Xylene degradation - Paenibacillus odorifer
KEGG pathway pod00622
Class: Metabolism > Xenobiotics biodegradation and metabolism
